EMBL GEMs Burkholderia mallei ATCC 23344: Methionine Metabolism
Organism: Burkholderia mallei ATCC 23344
15 reactions and 12 genes.
The model file names no subsystems; reactions are grouped by the subsystem or pathway that their identifiers have in BiGG, VMH, KEGG or MetaCyc, so a group may be only a fragment of its pathway.

1. Homoserine O trans acetylase, EC 2.3.1.31
   Acetyl-CoA + L-Homoserine <=> Coenzyme A + O Acetyl L homoserine  (cytosol)
   Genes: YP_104719.1 and YP_104720.1

2. O acetylhomoserine  thiol  lyase, EC 2.5.1.49
   Hydrogen sulfide + O Acetyl L homoserine => Acetate + H+ + L-Homocysteine  (cytosol)
   Genes: YP_106430.1

3. Adenosylhomocysteinase, EC 3.3.1.1
   S-Adenosyl-L-homocysteine + H2O <=> Adenosine + L-Homocysteine  (cytosol)
   Genes: YP_104353.1

4. Methionine synthase, EC 2.1.1.13
   5-Methyltetrahydrofolate + L-Homocysteine => H+ + L-Methionine + 5,6,7,8-Tetrahydrofolate  (cytosol)
   Genes: YP_102276.1

5. Methionine adenosyltransferase, EC 2.5.1.6
   ATP + H2O + L-Methionine => S-Adenosyl-L-methionine + Phosphate + Diphosphate  (cytosol)
   Genes: YP_104736.1

6. Cytosine 5 methyltransferase, EC 2.1.1.37
   S-Adenosyl-L-methionine + Cytosine <=> S-Adenosyl-L-homocysteine + H+ + 5-Methylcytosine  (cytosol)

7. S-adenosylhomocysteine nucleosidase, EC 3.2.2.9
   S-Adenosyl-L-homocysteine + H2O => Adenine + S-Ribosyl-L-homocysteine  (cytosol)
   Genes: YP_102656.1

8. Methionine g lyase, EC 4.4.1.11
   H2O + L-Methionine => 2-Oxobutanoate + Ammonium + Methanethiol  (cytosol)
   Genes: YP_105934.1

9. Methionine oxidation (spontaneous)
   Hydrogen peroxide + L-Methionine => H2O + L-Methionine Sulfoxide  (cytosol)
   Genes: none (spontaneous)

10. L-methionine-S-oxide reductase, EC 1.8.4.14
   L-Methionine Sulfoxide + Reduced thioredoxin => H2O + L-Methionine + Oxidized thioredoxin  (cytosol)
   Genes: YP_102174.1

11. Methionine oxidation 2 (spontaneous)
   Hydrogen peroxide + L-Methionine => H2O + L-methionine-R-sulfoxide  (cytosol)
   Genes: none (spontaneous)

12. L-methionine-R-sulfoxide reductase, EC 1.8.4.14
   L-methionine-R-sulfoxide + Reduced thioredoxin => H2O + L-Methionine + Oxidized thioredoxin  (cytosol)
   Genes: YP_102174.1 or (YP_103023.1 and YP_103093.1)

13. METS, EC 2.1.1.13
   5-Methyltetrahydrofolate + L-Homocysteine => L-Methionine + 5,6,7,8-Tetrahydrofolate  (cytosol)
   Genes: YP_102276.1

14. Metb1, EC 2.5.1.48
   L-Cysteine + O Acetyl L homoserine => Acetate + L-Cystathionine + H+  (cytosol)

15. Cystathionine b-lyase, EC 4.4.1.8
   L-Cystathionine + H2O => L-Homocysteine + Ammonium + Pyruvate  (cytosol)
   Genes: YP_102974.1